Clusters of the STRING functional association network
Organism: Rhodotorula toruloides

MAPK cascade, and Negative regulation of MAPK cascade: BN2166_0001750, BN2166_0009700, BN2166_0005860, BN2166_0009760, BN2166_0010910, BN2166_0001120, BN2166_0031200, BN2166_0034040, BN2166_0035760, BN2166_0035960, BN2166_0047980, BN2166_0035770, BN2166_0057560, BN2166_0062930, BN2166_0066340, BN2166_0061460
Iron-sulfur cluster assembly, and BolA protein: DRE2, BN2166_0007890, BN2166_0019700, BN2166_0008910, BN2166_0016130, BN2166_0003720, BN2166_0007270, BN2166_0025440, BN2166_0035550, BN2166_0031810, BN2166_0037090, BN2166_0034410, BN2166_0046650, BN2166_0036330, BN2166_0024370, BN2166_0040530, BN2166_0041410, BN2166_0060350, BN2166_0056580, BN2166_0043320, BN2166_0059860, BN2166_0067790, BN2166_0052570, BN2166_0072110, BN2166_0064020
Mitochondrial iron-sulfur cluster biogenesis, and BolA protein: BN2166_0007890, BN2166_0008910, BN2166_0003720, BN2166_0025440, BN2166_0031810, BN2166_0037090, BN2166_0034410, BN2166_0024370, BN2166_0040530, BN2166_0041410, BN2166_0060350, BN2166_0056580, BN2166_0043320, BN2166_0059860, BN2166_0067790, BN2166_0052570, BN2166_0072110
Iron-sulfur cluster assembly: BN2166_0008910, BN2166_0025440, BN2166_0031810, BN2166_0037090, BN2166_0034410, BN2166_0024370, BN2166_0040530, BN2166_0060350, BN2166_0056580, BN2166_0043320, BN2166_0067790, BN2166_0052570
Mitochondrial iron-sulfur cluster biogenesis, and Ergothioneine metabolic process: BN2166_0024370, BN2166_0040530, BN2166_0060350, BN2166_0056580, BN2166_0043320, BN2166_0067790, BN2166_0052570
Gastrin-CREB signalling pathway via PKC and MAPK, and Myogenesis: BN2166_0009700, BN2166_0009760, BN2166_0010910, BN2166_0035760, BN2166_0047980
BolA protein, and Glutaredoxin, PICOT-like: BN2166_0007890, BN2166_0003720, BN2166_0041410, BN2166_0059860, BN2166_0072110
Iron-sulfur cluster assembly: DRE2, BN2166_0019700, BN2166_0016130, BN2166_0007270, BN2166_0035550, BN2166_0046650, BN2166_0036330, BN2166_0064020
Alternative NADH dehydrogenase, and C4-dicarboxylate transport: BN2166_0005740, BN2166_0005360, BN2166_0024600, BN2166_0005370, BN2166_0052750, BN2166_0056100
Mixed, incl. Aminopeptidase activity, and Mitochondrial tRNA wobble uridine modification: BN2166_0013000, BN2166_0003260, BN2166_0006960, BN2166_0011530, BN2166_0023900, BN2166_0026550, BN2166_0024940, BN2166_0025030, BN2166_0011420, BN2166_0026980, BN2166_0028810, BN2166_0034840, BN2166_0031880, BN2166_0018470, BN2166_0032280, BN2166_0032330, BN2166_0046900, BN2166_0038810, BN2166_0043740, BN2166_0045640, BN2166_0032120, BN2166_0032170, BN2166_0058480, BN2166_0059110, BN2166_0066740, BN2166_0069090, BN2166_0064310, BN2166_0054170, BN2166_0068810, BN2166_0074490, BN2166_0070120
Mixed, incl. Mitochondrial tRNA wobble uridine modification, and TP53 Regulates Transcription of Genes Involved in Cytochrome C Release: BN2166_0006960, BN2166_0011530, BN2166_0023900, BN2166_0026550, BN2166_0024940, BN2166_0025030, BN2166_0034840, BN2166_0032280, BN2166_0032330, BN2166_0038810, BN2166_0043740, BN2166_0032120, BN2166_0032170, BN2166_0059110, BN2166_0069090, BN2166_0068810, BN2166_0070120
Mixed, incl. TP53 Regulates Transcription of Genes Involved in Cytochrome C Release, and Creatinase/Aminopeptidase P/Spt16, N-terminal: BN2166_0006960, BN2166_0023900, BN2166_0026550, BN2166_0024940, BN2166_0034840, BN2166_0032280, BN2166_0032330, BN2166_0032170, BN2166_0059110, BN2166_0068810
TP53 Regulates Transcription of Genes Involved in Cytochrome C Release, and Aminopeptidase P, N-terminal: BN2166_0023900, BN2166_0026550, BN2166_0024940, BN2166_0059110, BN2166_0068810
Mitochondrial tRNA wobble uridine modification, and Endoplasmic reticulum vesicle transporter: BN2166_0011530, BN2166_0038810, BN2166_0043740, BN2166_0069090, BN2166_0070120
Mixed, incl. Peptidase S9, prolyl oligopeptidase, catalytic domain, and Peptidase C1-like family: BN2166_0013000, BN2166_0003260, BN2166_0026980, BN2166_0028810, BN2166_0031880, BN2166_0018470, BN2166_0046900, BN2166_0045640, BN2166_0058480, BN2166_0066740, BN2166_0064310, BN2166_0054170
Peptidase S9, prolyl oligopeptidase, catalytic domain, and Aminopeptidase P: BN2166_0003260, BN2166_0028810, BN2166_0018470, BN2166_0046900, BN2166_0045640, BN2166_0066740, BN2166_0054170
Glutathione metabolic process, and Carbon-nitrogen hydrolase: BN2166_0003700, BN2166_0000590, BN2166_0010000, BN2166_0000780, BN2166_0006240, BN2166_0004830, BN2166_0003710, BN2166_0012740, BN2166_0009360, BN2166_0023600, BN2166_0017540, BN2166_0008820, BN2166_0009220, BN2166_0011070, BN2166_0013820, BN2166_0044250, BN2166_0033910, BN2166_0038240, BN2166_0022070, BN2166_0037680, BN2166_0037860, BN2166_0039130, BN2166_0050750, BN2166_0039660, BN2166_0041630, BN2166_0055450, BN2166_0053680, BN2166_0039220, BN2166_0063700, BN2166_0057190, BN2166_0040270, BN2166_0066800, BN2166_0057930, BN2166_0061190, BN2166_0058980, BN2166_0061640, BN2166_0059560, BN2166_0066090, BN2166_0067140, BN2166_0073900, BN2166_0065960, BN2166_0053670, BN2166_0067010, BN2166_0056370, BN2166_0071210, BN2166_0072610, BN2166_0072170
Glutathione transferase activity, and Glutathione metabolism: BN2166_0003700, BN2166_0000590, BN2166_0004830, BN2166_0003710, BN2166_0023600, BN2166_0017540, BN2166_0008820, BN2166_0011070, BN2166_0013820, BN2166_0022070, BN2166_0037680, BN2166_0037860, BN2166_0039130, BN2166_0050750, BN2166_0039660, BN2166_0041630, BN2166_0055450, BN2166_0039220, BN2166_0057190, BN2166_0040270, BN2166_0058980, BN2166_0061640, BN2166_0059560, BN2166_0066090, BN2166_0073900, BN2166_0065960, BN2166_0067010, BN2166_0072610
Glutathione transferase activity, and Glutathione metabolism: BN2166_0000590, BN2166_0004830, BN2166_0003710, BN2166_0023600, BN2166_0017540, BN2166_0011070, BN2166_0013820, BN2166_0022070, BN2166_0050750, BN2166_0039660, BN2166_0039220, BN2166_0057190, BN2166_0040270, BN2166_0061640, BN2166_0059560, BN2166_0072610
Mixed, incl. Glutathione transferase activity, and MAPEG family: BN2166_0000590, BN2166_0004830, BN2166_0023600, BN2166_0013820, BN2166_0050750, BN2166_0039660, BN2166_0039220, BN2166_0057190, BN2166_0040270, BN2166_0059560, BN2166_0072610
Glutathione transferase activity, and DSBA-like thioredoxin domain: BN2166_0004830, BN2166_0013820, BN2166_0050750, BN2166_0039660, BN2166_0039220, BN2166_0057190
Cellular response to osmotic stress: BN2166_0001750, BN2166_0005860, BN2166_0035960, BN2166_0066340, BN2166_0061460
Tyrosine catabolic process, and Maleylacetoacetate isomerase activity: BN2166_0008820, BN2166_0037860, BN2166_0039130, BN2166_0041630, BN2166_0066090
Glutathione synthesis and recycling, and Peptidase family M1 domain: BN2166_0010000, BN2166_0000780, BN2166_0006240, BN2166_0012740, BN2166_0009360, BN2166_0009220, BN2166_0044250, BN2166_0033910, BN2166_0038240, BN2166_0053680, BN2166_0063700, BN2166_0066800, BN2166_0057930, BN2166_0061190, BN2166_0067140, BN2166_0053670, BN2166_0056370, BN2166_0071210, BN2166_0072170
Glutathione synthesis and recycling, and Peptidase family M1 domain: BN2166_0010000, BN2166_0006240, BN2166_0009360, BN2166_0009220, BN2166_0063700, BN2166_0066800, BN2166_0057930, BN2166_0061190, BN2166_0067140, BN2166_0056370, BN2166_0072170
Gamma-glutamyltranspeptidase, and Macro domain-like: BN2166_0010000, BN2166_0006240, BN2166_0061190, BN2166_0067140, BN2166_0056370
Oxoprolinase family, and Carbon-nitrogen hydrolase: BN2166_0044250, BN2166_0033910, BN2166_0038240, BN2166_0053680, BN2166_0053670, BN2166_0071210
Membrane lipid metabolic process, and Calcineurin-like phosphoesterase: BN2166_0002780, BN2166_0004990, BN2166_0002110, BN2166_0019200, BN2166_0008480, BN2166_0007560, BN2166_0016190, BN2166_0012960, BN2166_0016340, BN2166_0015530, BN2166_0018240, BN2166_0027200, BN2166_0017410, BN2166_0017660, BN2166_0021340, BN2166_0024360, BN2166_0012170, BN2166_0038100, BN2166_0038200, BN2166_0027560, BN2166_0015570, BN2166_0017620, BN2166_0034430, BN2166_0036630, BN2166_0036560, BN2166_0036760, BN2166_0024570, BN2166_0042830, BN2166_0054500, BN2166_0042910, BN2166_0056800, BN2166_0048110, BN2166_0060850, BN2166_0049560, BN2166_0051110, BN2166_0057590, BN2166_0052660, BN2166_0054810, BN2166_0055360, BN2166_0058180, BN2166_0043370, BN2166_0061290, BN2166_0060480, BN2166_0063710, BN2166_0066260, BN2166_0071030, BN2166_0070110, BN2166_0056970, BN2166_0073430, BN2166_0074010, BN2166_0074210, BN2166_0070620
Glycosylphosphatidylinositol (GPI)-anchor biosynthesis: BN2166_0004990, BN2166_0002110, BN2166_0007560, BN2166_0012960, BN2166_0016340, BN2166_0018240, BN2166_0027200, BN2166_0017410, BN2166_0024360, BN2166_0027560, BN2166_0017620, BN2166_0036630, BN2166_0036560, BN2166_0024570, BN2166_0042830, BN2166_0056800, BN2166_0051110, BN2166_0057590, BN2166_0063710, BN2166_0071030, BN2166_0056970, BN2166_0074010, BN2166_0074210, BN2166_0070620
Glycosylphosphatidylinositol (GPI)-anchor biosynthesis: BN2166_0004990, BN2166_0002110, BN2166_0012960, BN2166_0016340, BN2166_0018240, BN2166_0027200, BN2166_0017410, BN2166_0027560, BN2166_0017620, BN2166_0042830, BN2166_0051110, BN2166_0057590, BN2166_0063710, BN2166_0071030, BN2166_0056970, BN2166_0070620
Caspase complex, and Mannose-ethanolamine phosphotransferase activity: BN2166_0004990, BN2166_0012960, BN2166_0016340, BN2166_0018240, BN2166_0017410, BN2166_0017620, BN2166_0051110, BN2166_0057590, BN2166_0063710, BN2166_0071030
Caspase complex: BN2166_0016340, BN2166_0018240, BN2166_0017620, BN2166_0063710, BN2166_0071030
glycosylphosphatidylinositol-N-acetylglucosaminyltransferase (GPI-GnT) complex, and GlcNAc-PI de-N-acetylase: BN2166_0024360, BN2166_0024570, BN2166_0056800, BN2166_0074010, BN2166_0074210
Sphingolipid metabolism, and Inositol phosphoceramide metabolic process: BN2166_0002780, BN2166_0019200, BN2166_0008480, BN2166_0015530, BN2166_0021340, BN2166_0012170, BN2166_0038100, BN2166_0038200, BN2166_0015570, BN2166_0034430, BN2166_0036760, BN2166_0054500, BN2166_0042910, BN2166_0048110, BN2166_0060850, BN2166_0049560, BN2166_0052660, BN2166_0054810, BN2166_0055360, BN2166_0058180, BN2166_0043370, BN2166_0061290, BN2166_0060480, BN2166_0066260, BN2166_0070110
Sphingolipid metabolism, and Biotin metabolic process: BN2166_0008480, BN2166_0015530, BN2166_0021340, BN2166_0038100, BN2166_0038200, BN2166_0015570, BN2166_0036760, BN2166_0054500, BN2166_0042910, BN2166_0060850, BN2166_0049560, BN2166_0052660, BN2166_0043370, BN2166_0061290, BN2166_0060480, BN2166_0066260, BN2166_0070110
Sphingolipid metabolism: BN2166_0008480, BN2166_0021340, BN2166_0038100, BN2166_0038200, BN2166_0036760, BN2166_0054500, BN2166_0042910, BN2166_0060850, BN2166_0061290, BN2166_0066260, BN2166_0070110
TRAM, LAG1 and CLN8 homology domains., and Calcium-mediated signaling: BN2166_0008480, BN2166_0021340, BN2166_0038100, BN2166_0036760, BN2166_0061290, BN2166_0070110
Serine C-palmitoyltransferase complex, and Biotin metabolic process: BN2166_0015530, BN2166_0015570, BN2166_0049560, BN2166_0052660, BN2166_0043370, BN2166_0060480
Inositol phosphoceramide metabolic process, and U1 snRNP binding: BN2166_0002780, BN2166_0019200, BN2166_0012170, BN2166_0048110, BN2166_0054810, BN2166_0058180
Mixed, incl. EMC complex, and Protein insertion into ER membrane: BN2166_0009480, BN2166_0001620, BN2166_0017080, BN2166_0017880, BN2166_0007470, BN2166_0007670, BN2166_0022230, BN2166_0034100, BN2166_0023030, BN2166_0023160, BN2166_0030240, BN2166_0014520, BN2166_0031960, BN2166_0032110, BN2166_0033110, BN2166_0024820, BN2166_0062650, BN2166_0060280, BN2166_0059160, BN2166_0059910, BN2166_0049220, BN2166_0069580, BN2166_0055470, BN2166_0075040, BN2166_0058520, BN2166_0059470
